L-methionine biosynthesis via salvage pathway in Desulfamplus magnetovallimortis

Class: Amino-acid biosynthesis. Proteins placed by automatic annotation (unreviewed entries).

Sub-pathway: L-methionine from S-methyl-5-thio-alpha-D-ribose 1-phosphate
Step 1 of 6: S-methyl-5-thioribose-1-phosphate isomerase (EC 5.3.1.23). Genes: mtnA (MTBBW1_410001, A0A1W1HGS9)
  5-(methylsulfanyl)-alpha-D-ribose 1-phosphate = 5-(methylsulfanyl)-D-ribulose 1-phosphate [RHEA:19989]
